Nucleotide metabolism > pyrimidines > de novo biosynthesis > dihydroorotase
Miscanthus sinensis, MapMan bin assignment (PLAZA 5.0)

Identifier: 6.2.1.3
Parent bin: Nucleotide metabolism > pyrimidines > de novo biosynthesis

Genes assigned to this bin (2):
- Misin06G261100
- Misin05G268600
